# Lipid metabolism > glycerolipid metabolism > phosphatidylethanolamine biosynthesis > CDP-ethanolamine pathway

Organism: Spirodela polyrhiza
Source: MapMan bin assignment (MapMan store resource 545)

Lipid metabolism > glycerolipid metabolism > phosphatidylethanolamine biosynthesis > CDP-ethanolamine pathway > serine decarboxylase (2):
spipo10g0026200, spipo3g0065400

Lipid metabolism > glycerolipid metabolism > phosphatidylethanolamine biosynthesis > CDP-ethanolamine pathway > ethanolamine kinase (1):
spipo21g0002900

Lipid metabolism > glycerolipid metabolism > phosphatidylethanolamine biosynthesis > CDP-ethanolamine pathway > CTP:phosphorylethanolamine cytidylyltransferase (2):
- spipo28g0024800
- spipo3g0010800

Lipid metabolism > glycerolipid metabolism > phosphatidylethanolamine biosynthesis > CDP-ethanolamine pathway > aminoalcohol phosphotransferase (2):
- spipo1g0032500
- spipo16g0036700

Identifier: 5.2.4.1
Parent bin: Lipid metabolism > glycerolipid metabolism > phosphatidylethanolamine biosynthesis
Child terms with annotated genes: Lipid metabolism > glycerolipid metabolism > phosphatidylethanolamine biosynthesis > CDP-ethanolamine pathway > serine decarboxylase (2); Lipid metabolism > glycerolipid metabolism > phosphatidylethanolamine biosynthesis > CDP-ethanolamine pathway > ethanolamine kinase (1); Lipid metabolism > glycerolipid metabolism > phosphatidylethanolamine biosynthesis > CDP-ethanolamine pathway > CTP:phosphorylethanolamine cytidylyltransferase (2); Lipid metabolism > glycerolipid metabolism > phosphatidylethanolamine biosynthesis > CDP-ethanolamine pathway > aminoalcohol phosphotransferase (2)
